# Protein biosynthesis > organelle machinery > plastidial ribosome > large ribosomal subunit proteome > component psRPL13

Organism: Pisum sativum
Source: MapMan bin assignment (PLAZA 5.0)

Genes assigned to this bin (1):
- Psat4g140640

Identifier: 17.7.2.1.11
Parent bin: Protein biosynthesis > organelle machinery > plastidial ribosome > large ribosomal subunit proteome
